Redox homeostasis > glutathione-based redox regulation > glutathione biosynthesis
Micromonas commoda, MapMan bin assignment (PLAZA 5.0)

Identifier: 10.3.1
Parent bin: Redox homeostasis > glutathione-based redox regulation
Child terms with annotated genes: Redox homeostasis > glutathione-based redox regulation > glutathione biosynthesis > gamma-glutamyl:cysteine ligase (1); Redox homeostasis > glutathione-based redox regulation > glutathione biosynthesis > glutathione synthetase (GS) (1)

Redox homeostasis > glutathione-based redox regulation > glutathione biosynthesis > gamma-glutamyl:cysteine ligase (1):
- MCO14G076

Redox homeostasis > glutathione-based redox regulation > glutathione biosynthesis > glutathione synthetase (GS) (1):
MCO07G639
